AMP biosynthesis via salvage pathway in Tautonia plasticadhaerens

Class: Purine metabolism. Proteins placed by automatic annotation (unreviewed entries).

Sub-pathway: AMP from ADP
Step 1 of 1: adenylate kinase (EC 2.7.4.3). Genes: adk_1 (ElP_03720, A0A518GVG4), adk_2 (ElP_39110, A0A518H586)
  AMP + ATP = 2 ADP [RHEA:12973]

Sub-pathway: AMP from adenine
Step 1 of 1: adenine phosphoribosyltransferase (EC 2.4.2.7). Genes: apt (ElP_38020, A0A518H4X3)
  AMP + diphosphate = 5-phospho-alpha-D-ribose 1-diphosphate + adenine [RHEA:16609]
